Reactions with no subsystem in Komagataella pastoris (genes given as their S. cerevisiae orthologs) (part 4 of 18)
Subsystem of ecModel_batch (Yeast-Species-GEMs, ec_Komagataella_pastoris_GEM), a genome-scale metabolic model of Komagataella pastoris (genes given as their S. cerevisiae orthologs). It holds 3751 reactions and 794 genes.

588. stearoyl-CoA transport, cytoplasm-ER membrane
   stearoyl-CoA [cytoplasm] → stearoyl-CoA [endoplasmic reticulum membrane]

589. lysoPI acyltransferase (1-18:0, 2-16:1), ER membrane (No1)
   stearoyl-CoA [endoplasmic reticulum membrane] + sn-2-acyl-1-lysophosphatidylinositol (16:1) [endoplasmic reticulum membrane] + 0.0033467 prot_P38226 [cytoplasm] → CoA [endoplasmic reticulum membrane] + 1-phosphatidyl-1D-myo-inositol (1-18:0, 2-16:1) [endoplasmic reticulum membrane]
   Genes: CST26 [YBR042C]

590. lysoPI acyltransferase (1-18:0, 2-18:1), ER membrane (No1)
   stearoyl-CoA [endoplasmic reticulum membrane] + sn-2-acyl-1-lysophosphatidylinositol (18:1) [endoplasmic reticulum membrane] + 0.0033467 prot_P38226 [cytoplasm] → CoA [endoplasmic reticulum membrane] + 1-phosphatidyl-1D-myo-inositol (1-18:0, 2-18:1) [endoplasmic reticulum membrane]
   Genes: CST26 [YBR042C]

591. 1-phosphatidyl-1D-myo-inositol (1-18:0, 2-18:1) transport, ER membrane-Golgi membrane
   1-phosphatidyl-1D-myo-inositol (1-18:0, 2-18:1) [endoplasmic reticulum membrane] → 1-phosphatidyl-1D-myo-inositol (1-18:0, 2-18:1) [Golgi membrane]

592. 1-phosphatidyl-1D-myo-inositol (1-18:0, 2-18:1) transport, ER membrane-Golgi membrane (reversible)
   1-phosphatidyl-1D-myo-inositol (1-18:0, 2-18:1) [Golgi membrane] → 1-phosphatidyl-1D-myo-inositol (1-18:0, 2-18:1) [endoplasmic reticulum membrane]

593. 1-phosphatidyl-1D-myo-inositol (1-18:0, 2-18:1) transport, ER membrane-vacuolar membrane
   1-phosphatidyl-1D-myo-inositol (1-18:0, 2-18:1) [endoplasmic reticulum membrane] → 1-phosphatidyl-1D-myo-inositol (1-18:0, 2-18:1) [vacuolar membrane]

594. 1-phosphatidyl-1D-myo-inositol (1-18:0, 2-18:1) transport, ER membrane-vacuolar membrane (reversible)
   1-phosphatidyl-1D-myo-inositol (1-18:0, 2-18:1) [vacuolar membrane] → 1-phosphatidyl-1D-myo-inositol (1-18:0, 2-18:1) [endoplasmic reticulum membrane]

595. 1-phosphatidyl-1D-myo-inositol (1-18:0, 2-18:1) transport, ER membrane-cell envelope
   1-phosphatidyl-1D-myo-inositol (1-18:0, 2-18:1) [endoplasmic reticulum membrane] → 1-phosphatidyl-1D-myo-inositol (1-18:0, 2-18:1) [cell envelope]

596. 1-phosphatidyl-1D-myo-inositol (1-18:0, 2-18:1) transport, ER membrane-cell envelope (reversible)
   1-phosphatidyl-1D-myo-inositol (1-18:0, 2-18:1) [cell envelope] → 1-phosphatidyl-1D-myo-inositol (1-18:0, 2-18:1) [endoplasmic reticulum membrane]

597. 1-phosphatidyl-1D-myo-inositol (1-18:0, 2-18:1) transport, ER membrane-nucleus
   1-phosphatidyl-1D-myo-inositol (1-18:0, 2-18:1) [endoplasmic reticulum membrane] → 1-phosphatidyl-1D-myo-inositol (1-18:0, 2-18:1) [nucleus]

598. 1-phosphatidyl-1D-myo-inositol (1-18:0, 2-18:1) transport, ER membrane-nucleus (reversible)
   1-phosphatidyl-1D-myo-inositol (1-18:0, 2-18:1) [nucleus] → 1-phosphatidyl-1D-myo-inositol (1-18:0, 2-18:1) [endoplasmic reticulum membrane]

599. 1-phosphatidyl-1D-myo-inositol (1-18:0, 2-18:1) transport, cytoplasm-ER membrane (reversible)
   1-phosphatidyl-1D-myo-inositol (1-18:0, 2-18:1) [endoplasmic reticulum membrane] → 1-phosphatidyl-1D-myo-inositol (1-18:0, 2-18:1) [cytoplasm]

600. 1-phosphatidyl-1D-myo-inositol (1-18:0, 2-18:1) [cytoplasm] SLIME rxn
   1-phosphatidyl-1D-myo-inositol (1-18:0, 2-18:1) → 0.865136 1-phosphatidyl-1D-myo-inositol backbone + 0.284483 C18:0 chain + 0.282467 C18:1 chain  (cytoplasm)

601. 1-phosphatidyl-1D-myo-inositol (1-18:0, 2-18:1) transport, cytoplasm-ER membrane
   1-phosphatidyl-1D-myo-inositol (1-18:0, 2-18:1) [cytoplasm] → 1-phosphatidyl-1D-myo-inositol (1-18:0, 2-18:1) [endoplasmic reticulum membrane]

602. lysoPI acyltransferase (1-18:0, 2-18:1), ER membrane (reversible) (No1)
   CoA [endoplasmic reticulum membrane] + 1-phosphatidyl-1D-myo-inositol (1-18:0, 2-18:1) [endoplasmic reticulum membrane] + 5.3112e-05 prot_P38226 [cytoplasm] → stearoyl-CoA [endoplasmic reticulum membrane] + sn-2-acyl-1-lysophosphatidylinositol (18:1) [endoplasmic reticulum membrane]
   Genes: CST26 [YBR042C]

603. sn-2-acyl-1-lysophosphatidylinositol (18:1) [endoplasmic reticulum membrane] SLIME rxn
   sn-2-acyl-1-lysophosphatidylinositol (18:1) [endoplasmic reticulum membrane] → 0.592621 sn-2-acyl-1-lysophosphatidylinositol backbone [endoplasmic reticulum membrane] + 0.282467 C18:1 chain [cytoplasm]

604. sn-2-acyl-1-lysophosphatidylinositol transport
   sn-2-acyl-1-lysophosphatidylinositol backbone [endoplasmic reticulum membrane] → sn-2-acyl-1-lysophosphatidylinositol backbone [cytoplasm]

605. inositolphosphotransferase (PI (1-18:0, 2-18:1) MIPC-A (C24)) (No1)
   mannosylinositol phosphorylceramide A (C24) [Golgi] + 1-phosphatidyl-1D-myo-inositol (1-18:0, 2-18:1) [Golgi membrane] + 5.5556e-11 prot_P38954 [cytoplasm] → inositol phosphomannosylinositol phosphoceramide A (C24) [Golgi] + diglyceride (1-18:0, 2-18:1) [Golgi membrane]
   Genes: IPT1 [YDR072C]

606. diglyceride (1-18:0, 2-18:1) transport, ER membrane-Golgi membrane (reversible)
   diglyceride (1-18:0, 2-18:1) [Golgi membrane] → diglyceride (1-18:0, 2-18:1) [endoplasmic reticulum membrane]

607. diglyceride (1-18:0, 2-18:1) transport, ER membrane-Golgi membrane
   diglyceride (1-18:0, 2-18:1) [endoplasmic reticulum membrane] → diglyceride (1-18:0, 2-18:1) [Golgi membrane]

608. diglyceride (1-18:0, 2-18:1) [endoplasmic reticulum membrane] SLIME rxn
   diglyceride (1-18:0, 2-18:1) [endoplasmic reticulum membrane] → 0.623014 diglyceride backbone [endoplasmic reticulum membrane] + 0.284483 C18:0 chain [cytoplasm] + 0.282467 C18:1 chain [cytoplasm]

609. diglyceride (1-18:0, 2-18:1) transport, cytoplasm-ER membrane (reversible)
   diglyceride (1-18:0, 2-18:1) [endoplasmic reticulum membrane] → diglyceride (1-18:0, 2-18:1) [cytoplasm]

610. diglyceride (1-18:0, 2-18:1) transport, cytoplasm-ER membrane
   diglyceride (1-18:0, 2-18:1) [cytoplasm] → diglyceride (1-18:0, 2-18:1) [endoplasmic reticulum membrane]

611. diglyceride (1-18:0, 2-18:1) transport, cytoplasm-lipid particle
   diglyceride (1-18:0, 2-18:1) [cytoplasm] → diglyceride (1-18:0, 2-18:1) [lipid particle]

612. diglyceride (1-18:0, 2-18:1) transport, cytoplasm-lipid particle (reversible)
   diglyceride (1-18:0, 2-18:1) [lipid particle] → diglyceride (1-18:0, 2-18:1) [cytoplasm]

613. diglyceride (1-18:0, 2-18:1) transport, nucleus-cytoplasm (reversible)
   diglyceride (1-18:0, 2-18:1) [cytoplasm] → diglyceride (1-18:0, 2-18:1) [nucleus]

614. diglyceride (1-18:0, 2-18:1) transport, nucleus-cytoplasm
   diglyceride (1-18:0, 2-18:1) [nucleus] → diglyceride (1-18:0, 2-18:1) [cytoplasm]

615. inositolphosphotransferase (PI (1-18:0, 2-18:1) MIPC-A (C26)) (No1)
   mannosylinositol phosphorylceramide A (C26) [Golgi] + 1-phosphatidyl-1D-myo-inositol (1-18:0, 2-18:1) [Golgi membrane] + 5.5556e-11 prot_P38954 [cytoplasm] → inositol phosphomannosylinositol phosphoceramide A (C26) [Golgi] + diglyceride (1-18:0, 2-18:1) [Golgi membrane]
   Genes: IPT1 [YDR072C]

616. inositolphosphotransferase (PI (1-18:0, 2-18:1) MIPC-B' (C24)) (No1)
   mannosylinositol phosphorylceramide B' (C24) [Golgi] + 1-phosphatidyl-1D-myo-inositol (1-18:0, 2-18:1) [Golgi membrane] + 5.5556e-11 prot_P38954 [cytoplasm] → inositol phosphomannosylinositol phosphoceramide B' (C24) [Golgi] + diglyceride (1-18:0, 2-18:1) [Golgi membrane]
   Genes: IPT1 [YDR072C]

617. inositolphosphotransferase (PI (1-18:0, 2-18:1) MIPC-B' (C26)) (No1)
   mannosylinositol phosphorylceramide B' (C26) [Golgi] + 1-phosphatidyl-1D-myo-inositol (1-18:0, 2-18:1) [Golgi membrane] + 5.5556e-11 prot_P38954 [cytoplasm] → inositol phosphomannosylinositol phosphoceramide B' (C26) [Golgi] + diglyceride (1-18:0, 2-18:1) [Golgi membrane]
   Genes: IPT1 [YDR072C]

618. inositolphosphotransferase (PI (1-18:0, 2-18:1) MIPC-B (C24)) (No1)
   mannosylinositol phosphorylceramide B (C24) [Golgi] + 1-phosphatidyl-1D-myo-inositol (1-18:0, 2-18:1) [Golgi membrane] + 5.5556e-11 prot_P38954 [cytoplasm] → inositol phosphomannosylinositol phosphoceramide B (C24) [Golgi] + diglyceride (1-18:0, 2-18:1) [Golgi membrane]
   Genes: IPT1 [YDR072C]

619. inositolphosphotransferase (PI (1-18:0, 2-18:1) MIPC-B (C26)) (No1)
   mannosylinositol phosphorylceramide B (C26) [Golgi] + 1-phosphatidyl-1D-myo-inositol (1-18:0, 2-18:1) [Golgi membrane] + 5.5556e-11 prot_P38954 [cytoplasm] → inositol phosphomannosylinositol phosphoceramide B (C26) [Golgi] + diglyceride (1-18:0, 2-18:1) [Golgi membrane]
   Genes: IPT1 [YDR072C]

620. inositolphosphotransferase (PI (1-18:0, 2-18:1) MIPC-C (C24)) (No1)
   mannosylinositol phosphorylceramide C (C24) [Golgi] + 1-phosphatidyl-1D-myo-inositol (1-18:0, 2-18:1) [Golgi membrane] + 5.5556e-11 prot_P38954 [cytoplasm] → inositol phosphomannosylinositol phosphoceramide C (C24) [Golgi] + diglyceride (1-18:0, 2-18:1) [Golgi membrane]
   Genes: IPT1 [YDR072C]

621. inositolphosphotransferase (PI (1-18:0, 2-18:1) MIPC-C (C26)) (No1)
   mannosylinositol phosphorylceramide C (C26) [Golgi] + 1-phosphatidyl-1D-myo-inositol (1-18:0, 2-18:1) [Golgi membrane] + 5.5556e-11 prot_P38954 [cytoplasm] → inositol phosphomannosylinositol phosphoceramide C (C26) [Golgi] + diglyceride (1-18:0, 2-18:1) [Golgi membrane]
   Genes: IPT1 [YDR072C]

622. inositolphosphotransferase (PI (1-18:0, 2-18:1) MIPC-D (C24)) (No1)
   mannosylinositol phosphorylceramide D (C24) [Golgi] + 1-phosphatidyl-1D-myo-inositol (1-18:0, 2-18:1) [Golgi membrane] + 5.5556e-11 prot_P38954 [cytoplasm] → inositol phosphomannosylinositol phosphoceramide D (C24) [Golgi] + diglyceride (1-18:0, 2-18:1) [Golgi membrane]
   Genes: IPT1 [YDR072C]

623. inositolphosphotransferase (PI (1-18:0, 2-18:1) MIPC-D (C26)) (No1)
   mannosylinositol phosphorylceramide D (C26) [Golgi] + 1-phosphatidyl-1D-myo-inositol (1-18:0, 2-18:1) [Golgi membrane] + 5.5556e-11 prot_P38954 [cytoplasm] → inositol phosphomannosylinositol phosphoceramide D (C26) [Golgi] + diglyceride (1-18:0, 2-18:1) [Golgi membrane]
   Genes: IPT1 [YDR072C]

624. IPC synthase (PI (1-18:0, 2-18:1) ceramide-1 (C24)) (No1)
   ceramide-1 (C24) [Golgi] + 1-phosphatidyl-1D-myo-inositol (1-18:0, 2-18:1) [Golgi membrane] + 5.5556e-11 prot_P36107 [cytoplasm] + 5.5556e-11 prot_Q06346 [cytoplasm] → inositol-P-ceramide A (C24) [Golgi] + diglyceride (1-18:0, 2-18:1) [Golgi membrane]
   Genes: KEI1 [YDR367W] and AUR1 [YKL004W]

625. IPC synthase (PI (1-18:0, 2-18:1) ceramide-1 (C26)) (No1)
   ceramide-1 (C26) [Golgi] + 1-phosphatidyl-1D-myo-inositol (1-18:0, 2-18:1) [Golgi membrane] + 5.5556e-11 prot_P36107 [cytoplasm] + 5.5556e-11 prot_Q06346 [cytoplasm] → inositol-P-ceramide A (C26) [Golgi] + diglyceride (1-18:0, 2-18:1) [Golgi membrane]
   Genes: KEI1 [YDR367W] and AUR1 [YKL004W]

626. IPC synthase (PI (1-18:0, 2-18:1) ceramide-2' (C24)) (No1)
   ceramide-2' (C24) [Golgi] + 1-phosphatidyl-1D-myo-inositol (1-18:0, 2-18:1) [Golgi membrane] + 5.5556e-11 prot_P36107 [cytoplasm] + 5.5556e-11 prot_Q06346 [cytoplasm] → inositol-P-ceramide B' (C24) [Golgi] + diglyceride (1-18:0, 2-18:1) [Golgi membrane]
   Genes: KEI1 [YDR367W] and AUR1 [YKL004W]

627. IPC synthase (PI (1-18:0, 2-18:1) ceramide-2' (C26)) (No1)
   ceramide-2' (C26) [Golgi] + 1-phosphatidyl-1D-myo-inositol (1-18:0, 2-18:1) [Golgi membrane] + 5.5556e-11 prot_P36107 [cytoplasm] + 5.5556e-11 prot_Q06346 [cytoplasm] → inositol-P-ceramide B' (C26) [Golgi] + diglyceride (1-18:0, 2-18:1) [Golgi membrane]
   Genes: KEI1 [YDR367W] and AUR1 [YKL004W]

628. IPC synthase (PI (1-18:0, 2-18:1) ceramide-2 (C24)) (No1)
   ceramide-2 (C24) [Golgi] + 1-phosphatidyl-1D-myo-inositol (1-18:0, 2-18:1) [Golgi membrane] + 5.5556e-11 prot_P36107 [cytoplasm] + 5.5556e-11 prot_Q06346 [cytoplasm] → inositol-P-ceramide B (C24) [Golgi] + diglyceride (1-18:0, 2-18:1) [Golgi membrane]
   Genes: KEI1 [YDR367W] and AUR1 [YKL004W]

629. IPC synthase (PI (1-18:0, 2-18:1) ceramide-2 (C26)) (No1)
   ceramide-2 (C26) [Golgi] + 1-phosphatidyl-1D-myo-inositol (1-18:0, 2-18:1) [Golgi membrane] + 5.5556e-11 prot_P36107 [cytoplasm] + 5.5556e-11 prot_Q06346 [cytoplasm] → inositol-P-ceramide B (C26) [Golgi] + diglyceride (1-18:0, 2-18:1) [Golgi membrane]
   Genes: KEI1 [YDR367W] and AUR1 [YKL004W]

630. IPC synthase (PI (1-18:0, 2-18:1) ceramide-3 (C24)) (No1)
   ceramide-3 (C24) [Golgi] + 1-phosphatidyl-1D-myo-inositol (1-18:0, 2-18:1) [Golgi membrane] + 5.5556e-11 prot_P36107 [cytoplasm] + 5.5556e-11 prot_Q06346 [cytoplasm] → inositol-P-ceramide C (C24) [Golgi] + diglyceride (1-18:0, 2-18:1) [Golgi membrane]
   Genes: KEI1 [YDR367W] and AUR1 [YKL004W]

631. IPC synthase (PI (1-18:0, 2-18:1) ceramide-3 (C26)) (No1)
   ceramide-3 (C26) [Golgi] + 1-phosphatidyl-1D-myo-inositol (1-18:0, 2-18:1) [Golgi membrane] + 5.5556e-11 prot_P36107 [cytoplasm] + 5.5556e-11 prot_Q06346 [cytoplasm] → inositol-P-ceramide C (C26) [Golgi] + diglyceride (1-18:0, 2-18:1) [Golgi membrane]
   Genes: KEI1 [YDR367W] and AUR1 [YKL004W]

632. IPC synthase (PI (1-18:0, 2-18:1) ceramide-4 (C24)) (No1)
   ceramide-4 (C24) [Golgi] + 1-phosphatidyl-1D-myo-inositol (1-18:0, 2-18:1) [Golgi membrane] + 5.5556e-11 prot_P36107 [cytoplasm] + 5.5556e-11 prot_Q06346 [cytoplasm] → inositol-P-ceramide D (C24) [Golgi] + diglyceride (1-18:0, 2-18:1) [Golgi membrane]
   Genes: KEI1 [YDR367W] and AUR1 [YKL004W]

633. IPC synthase (PI (1-18:0, 2-18:1) ceramide-4 (C26)) (No1)
   ceramide-4 (C26) [Golgi] + 1-phosphatidyl-1D-myo-inositol (1-18:0, 2-18:1) [Golgi membrane] + 5.5556e-11 prot_P36107 [cytoplasm] + 5.5556e-11 prot_Q06346 [cytoplasm] → inositol-P-ceramide D (C26) [Golgi] + diglyceride (1-18:0, 2-18:1) [Golgi membrane]
   Genes: KEI1 [YDR367W] and AUR1 [YKL004W]

634. stearoyl-CoA transport, cytoplasm-lipid particle
   stearoyl-CoA [cytoplasm] → stearoyl-CoA [lipid particle]

635. stearoyl-CoA transport, cytoplasm-lipid particle (reversible)
   stearoyl-CoA [lipid particle] → stearoyl-CoA [cytoplasm]

636. sn-2-acyl-1-lysophosphatidylinositol (16:1) [endoplasmic reticulum membrane] SLIME rxn
   sn-2-acyl-1-lysophosphatidylinositol (16:1) [endoplasmic reticulum membrane] → 0.564567 sn-2-acyl-1-lysophosphatidylinositol backbone [endoplasmic reticulum membrane] + 0.254413 C16:1 chain [cytoplasm]

637. inositolphosphotransferase (PI (1-18:0, 2-16:1) MIPC-A (C24)) (No1)
   mannosylinositol phosphorylceramide A (C24) [Golgi] + 1-phosphatidyl-1D-myo-inositol (1-18:0, 2-16:1) [Golgi membrane] + 5.5556e-11 prot_P38954 [cytoplasm] → inositol phosphomannosylinositol phosphoceramide A (C24) [Golgi] + diglyceride (1-18:0, 2-16:1) [Golgi membrane]
   Genes: IPT1 [YDR072C]

638. diglyceride (1-18:0, 2-16:1) transport, ER membrane-Golgi membrane (reversible)
   diglyceride (1-18:0, 2-16:1) [Golgi membrane] → diglyceride (1-18:0, 2-16:1) [endoplasmic reticulum membrane]

639. diglyceride (1-18:0, 2-16:1) transport, ER membrane-Golgi membrane
   diglyceride (1-18:0, 2-16:1) [endoplasmic reticulum membrane] → diglyceride (1-18:0, 2-16:1) [Golgi membrane]

640. diglyceride (1-18:0, 2-16:1) [endoplasmic reticulum membrane] SLIME rxn
   diglyceride (1-18:0, 2-16:1) [endoplasmic reticulum membrane] → 0.59496 diglyceride backbone [endoplasmic reticulum membrane] + 0.254413 C16:1 chain [cytoplasm] + 0.284483 C18:0 chain [cytoplasm]

641. diglyceride (1-18:0, 2-16:1) transport, cytoplasm-ER membrane (reversible)
   diglyceride (1-18:0, 2-16:1) [endoplasmic reticulum membrane] → diglyceride (1-18:0, 2-16:1) [cytoplasm]

642. diglyceride (1-18:0, 2-16:1) transport, cytoplasm-ER membrane
   diglyceride (1-18:0, 2-16:1) [cytoplasm] → diglyceride (1-18:0, 2-16:1) [endoplasmic reticulum membrane]

643. diglyceride (1-18:0, 2-16:1) transport, cytoplasm-lipid particle
   diglyceride (1-18:0, 2-16:1) [cytoplasm] → diglyceride (1-18:0, 2-16:1) [lipid particle]

644. diglyceride (1-18:0, 2-16:1) transport, cytoplasm-lipid particle (reversible)
   diglyceride (1-18:0, 2-16:1) [lipid particle] → diglyceride (1-18:0, 2-16:1) [cytoplasm]

645. diglyceride (1-18:0, 2-16:1) transport, nucleus-cytoplasm (reversible)
   diglyceride (1-18:0, 2-16:1) [cytoplasm] → diglyceride (1-18:0, 2-16:1) [nucleus]

646. diglyceride (1-18:0, 2-16:1) transport, nucleus-cytoplasm
   diglyceride (1-18:0, 2-16:1) [nucleus] → diglyceride (1-18:0, 2-16:1) [cytoplasm]

647. diglyceride (1-18:0, 2-16:1) transport, mitochondrial membrane-cytoplasm (reversible)
   diglyceride (1-18:0, 2-16:1) [cytoplasm] → diglyceride (1-18:0, 2-16:1) [mitochondrial membrane]

648. diglyceride (1-18:0, 2-16:1) transport, mitochondrial membrane-cytoplasm
   diglyceride (1-18:0, 2-16:1) [mitochondrial membrane] → diglyceride (1-18:0, 2-16:1) [cytoplasm]

649. inositolphosphotransferase (PI (1-18:0, 2-16:1) MIPC-A (C26)) (No1)
   mannosylinositol phosphorylceramide A (C26) [Golgi] + 1-phosphatidyl-1D-myo-inositol (1-18:0, 2-16:1) [Golgi membrane] + 5.5556e-11 prot_P38954 [cytoplasm] → inositol phosphomannosylinositol phosphoceramide A (C26) [Golgi] + diglyceride (1-18:0, 2-16:1) [Golgi membrane]
   Genes: IPT1 [YDR072C]

650. inositolphosphotransferase (PI (1-18:0, 2-16:1) MIPC-B' (C24)) (No1)
   mannosylinositol phosphorylceramide B' (C24) [Golgi] + 1-phosphatidyl-1D-myo-inositol (1-18:0, 2-16:1) [Golgi membrane] + 5.5556e-11 prot_P38954 [cytoplasm] → inositol phosphomannosylinositol phosphoceramide B' (C24) [Golgi] + diglyceride (1-18:0, 2-16:1) [Golgi membrane]
   Genes: IPT1 [YDR072C]

651. inositolphosphotransferase (PI (1-18:0, 2-16:1) MIPC-B' (C26)) (No1)
   mannosylinositol phosphorylceramide B' (C26) [Golgi] + 1-phosphatidyl-1D-myo-inositol (1-18:0, 2-16:1) [Golgi membrane] + 5.5556e-11 prot_P38954 [cytoplasm] → inositol phosphomannosylinositol phosphoceramide B' (C26) [Golgi] + diglyceride (1-18:0, 2-16:1) [Golgi membrane]
   Genes: IPT1 [YDR072C]

652. inositolphosphotransferase (PI (1-18:0, 2-16:1) MIPC-B (C24)) (No1)
   mannosylinositol phosphorylceramide B (C24) [Golgi] + 1-phosphatidyl-1D-myo-inositol (1-18:0, 2-16:1) [Golgi membrane] + 5.5556e-11 prot_P38954 [cytoplasm] → inositol phosphomannosylinositol phosphoceramide B (C24) [Golgi] + diglyceride (1-18:0, 2-16:1) [Golgi membrane]
   Genes: IPT1 [YDR072C]

653. inositolphosphotransferase (PI (1-18:0, 2-16:1) MIPC-B (C26)) (No1)
   mannosylinositol phosphorylceramide B (C26) [Golgi] + 1-phosphatidyl-1D-myo-inositol (1-18:0, 2-16:1) [Golgi membrane] + 5.5556e-11 prot_P38954 [cytoplasm] → inositol phosphomannosylinositol phosphoceramide B (C26) [Golgi] + diglyceride (1-18:0, 2-16:1) [Golgi membrane]
   Genes: IPT1 [YDR072C]

654. inositolphosphotransferase (PI (1-18:0, 2-16:1) MIPC-C (C24)) (No1)
   mannosylinositol phosphorylceramide C (C24) [Golgi] + 1-phosphatidyl-1D-myo-inositol (1-18:0, 2-16:1) [Golgi membrane] + 5.5556e-11 prot_P38954 [cytoplasm] → inositol phosphomannosylinositol phosphoceramide C (C24) [Golgi] + diglyceride (1-18:0, 2-16:1) [Golgi membrane]
   Genes: IPT1 [YDR072C]

655. inositolphosphotransferase (PI (1-18:0, 2-16:1) MIPC-C (C26)) (No1)
   mannosylinositol phosphorylceramide C (C26) [Golgi] + 1-phosphatidyl-1D-myo-inositol (1-18:0, 2-16:1) [Golgi membrane] + 5.5556e-11 prot_P38954 [cytoplasm] → inositol phosphomannosylinositol phosphoceramide C (C26) [Golgi] + diglyceride (1-18:0, 2-16:1) [Golgi membrane]
   Genes: IPT1 [YDR072C]

656. inositolphosphotransferase (PI (1-18:0, 2-16:1) MIPC-D (C24)) (No1)
   mannosylinositol phosphorylceramide D (C24) [Golgi] + 1-phosphatidyl-1D-myo-inositol (1-18:0, 2-16:1) [Golgi membrane] + 5.5556e-11 prot_P38954 [cytoplasm] → inositol phosphomannosylinositol phosphoceramide D (C24) [Golgi] + diglyceride (1-18:0, 2-16:1) [Golgi membrane]
   Genes: IPT1 [YDR072C]

657. inositolphosphotransferase (PI (1-18:0, 2-16:1) MIPC-D (C26)) (No1)
   mannosylinositol phosphorylceramide D (C26) [Golgi] + 1-phosphatidyl-1D-myo-inositol (1-18:0, 2-16:1) [Golgi membrane] + 5.5556e-11 prot_P38954 [cytoplasm] → inositol phosphomannosylinositol phosphoceramide D (C26) [Golgi] + diglyceride (1-18:0, 2-16:1) [Golgi membrane]
   Genes: IPT1 [YDR072C]

658. IPC synthase (PI (1-18:0, 2-16:1) ceramide-1 (C24)) (No1)
   ceramide-1 (C24) [Golgi] + 1-phosphatidyl-1D-myo-inositol (1-18:0, 2-16:1) [Golgi membrane] + 5.5556e-11 prot_P36107 [cytoplasm] + 5.5556e-11 prot_Q06346 [cytoplasm] → inositol-P-ceramide A (C24) [Golgi] + diglyceride (1-18:0, 2-16:1) [Golgi membrane]
   Genes: KEI1 [YDR367W] and AUR1 [YKL004W]

659. IPC synthase (PI (1-18:0, 2-16:1) ceramide-1 (C26)) (No1)
   ceramide-1 (C26) [Golgi] + 1-phosphatidyl-1D-myo-inositol (1-18:0, 2-16:1) [Golgi membrane] + 5.5556e-11 prot_P36107 [cytoplasm] + 5.5556e-11 prot_Q06346 [cytoplasm] → inositol-P-ceramide A (C26) [Golgi] + diglyceride (1-18:0, 2-16:1) [Golgi membrane]
   Genes: KEI1 [YDR367W] and AUR1 [YKL004W]

660. IPC synthase (PI (1-18:0, 2-16:1) ceramide-2' (C24)) (No1)
   ceramide-2' (C24) [Golgi] + 1-phosphatidyl-1D-myo-inositol (1-18:0, 2-16:1) [Golgi membrane] + 5.5556e-11 prot_P36107 [cytoplasm] + 5.5556e-11 prot_Q06346 [cytoplasm] → inositol-P-ceramide B' (C24) [Golgi] + diglyceride (1-18:0, 2-16:1) [Golgi membrane]
   Genes: KEI1 [YDR367W] and AUR1 [YKL004W]

661. IPC synthase (PI (1-18:0, 2-16:1) ceramide-2' (C26)) (No1)
   ceramide-2' (C26) [Golgi] + 1-phosphatidyl-1D-myo-inositol (1-18:0, 2-16:1) [Golgi membrane] + 5.5556e-11 prot_P36107 [cytoplasm] + 5.5556e-11 prot_Q06346 [cytoplasm] → inositol-P-ceramide B' (C26) [Golgi] + diglyceride (1-18:0, 2-16:1) [Golgi membrane]
   Genes: KEI1 [YDR367W] and AUR1 [YKL004W]

662. IPC synthase (PI (1-18:0, 2-16:1) ceramide-2 (C24)) (No1)
   ceramide-2 (C24) [Golgi] + 1-phosphatidyl-1D-myo-inositol (1-18:0, 2-16:1) [Golgi membrane] + 5.5556e-11 prot_P36107 [cytoplasm] + 5.5556e-11 prot_Q06346 [cytoplasm] → inositol-P-ceramide B (C24) [Golgi] + diglyceride (1-18:0, 2-16:1) [Golgi membrane]
   Genes: KEI1 [YDR367W] and AUR1 [YKL004W]

663. IPC synthase (PI (1-18:0, 2-16:1) ceramide-2 (C26)) (No1)
   ceramide-2 (C26) [Golgi] + 1-phosphatidyl-1D-myo-inositol (1-18:0, 2-16:1) [Golgi membrane] + 5.5556e-11 prot_P36107 [cytoplasm] + 5.5556e-11 prot_Q06346 [cytoplasm] → inositol-P-ceramide B (C26) [Golgi] + diglyceride (1-18:0, 2-16:1) [Golgi membrane]
   Genes: KEI1 [YDR367W] and AUR1 [YKL004W]

664. IPC synthase (PI (1-18:0, 2-16:1) ceramide-3 (C24)) (No1)
   ceramide-3 (C24) [Golgi] + 1-phosphatidyl-1D-myo-inositol (1-18:0, 2-16:1) [Golgi membrane] + 5.5556e-11 prot_P36107 [cytoplasm] + 5.5556e-11 prot_Q06346 [cytoplasm] → inositol-P-ceramide C (C24) [Golgi] + diglyceride (1-18:0, 2-16:1) [Golgi membrane]
   Genes: KEI1 [YDR367W] and AUR1 [YKL004W]

665. IPC synthase (PI (1-18:0, 2-16:1) ceramide-3 (C26)) (No1)
   ceramide-3 (C26) [Golgi] + 1-phosphatidyl-1D-myo-inositol (1-18:0, 2-16:1) [Golgi membrane] + 5.5556e-11 prot_P36107 [cytoplasm] + 5.5556e-11 prot_Q06346 [cytoplasm] → inositol-P-ceramide C (C26) [Golgi] + diglyceride (1-18:0, 2-16:1) [Golgi membrane]
   Genes: KEI1 [YDR367W] and AUR1 [YKL004W]

666. IPC synthase (PI (1-18:0, 2-16:1) ceramide-4 (C24)) (No1)
   ceramide-4 (C24) [Golgi] + 1-phosphatidyl-1D-myo-inositol (1-18:0, 2-16:1) [Golgi membrane] + 5.5556e-11 prot_P36107 [cytoplasm] + 5.5556e-11 prot_Q06346 [cytoplasm] → inositol-P-ceramide D (C24) [Golgi] + diglyceride (1-18:0, 2-16:1) [Golgi membrane]
   Genes: KEI1 [YDR367W] and AUR1 [YKL004W]

667. IPC synthase (PI (1-18:0, 2-16:1) ceramide-4 (C26)) (No1)
   ceramide-4 (C26) [Golgi] + 1-phosphatidyl-1D-myo-inositol (1-18:0, 2-16:1) [Golgi membrane] + 5.5556e-11 prot_P36107 [cytoplasm] + 5.5556e-11 prot_Q06346 [cytoplasm] → inositol-P-ceramide D (C26) [Golgi] + diglyceride (1-18:0, 2-16:1) [Golgi membrane]
   Genes: KEI1 [YDR367W] and AUR1 [YKL004W]

668. PI synthase (1-18:1, 2-16:1), ER membrane, EC 2.7.8.11
   CDP-diacylglycerol (1-18:1, 2-16:1) + myo-inositol → H+ + CMP + 1-phosphatidyl-1D-myo-inositol (1-18:1, 2-16:1)  (endoplasmic reticulum membrane)

669. 1-phosphatidyl-1D-myo-inositol (1-18:1, 2-16:1) transport, ER membrane-Golgi membrane
   1-phosphatidyl-1D-myo-inositol (1-18:1, 2-16:1) [endoplasmic reticulum membrane] → 1-phosphatidyl-1D-myo-inositol (1-18:1, 2-16:1) [Golgi membrane]

670. 1-phosphatidyl-1D-myo-inositol (1-18:1, 2-16:1) transport, ER membrane-Golgi membrane (reversible)
   1-phosphatidyl-1D-myo-inositol (1-18:1, 2-16:1) [Golgi membrane] → 1-phosphatidyl-1D-myo-inositol (1-18:1, 2-16:1) [endoplasmic reticulum membrane]

671. 1-phosphatidyl-1D-myo-inositol (1-18:1, 2-16:1) transport, ER membrane-vacuolar membrane
   1-phosphatidyl-1D-myo-inositol (1-18:1, 2-16:1) [endoplasmic reticulum membrane] → 1-phosphatidyl-1D-myo-inositol (1-18:1, 2-16:1) [vacuolar membrane]

672. 1-phosphatidyl-1D-myo-inositol (1-18:1, 2-16:1) transport, ER membrane-vacuolar membrane (reversible)
   1-phosphatidyl-1D-myo-inositol (1-18:1, 2-16:1) [vacuolar membrane] → 1-phosphatidyl-1D-myo-inositol (1-18:1, 2-16:1) [endoplasmic reticulum membrane]

673. 1-phosphatidyl-1D-myo-inositol (1-18:1, 2-16:1) transport, ER membrane-cell envelope
   1-phosphatidyl-1D-myo-inositol (1-18:1, 2-16:1) [endoplasmic reticulum membrane] → 1-phosphatidyl-1D-myo-inositol (1-18:1, 2-16:1) [cell envelope]

674. 1-phosphatidyl-1D-myo-inositol (1-18:1, 2-16:1) transport, ER membrane-cell envelope (reversible)
   1-phosphatidyl-1D-myo-inositol (1-18:1, 2-16:1) [cell envelope] → 1-phosphatidyl-1D-myo-inositol (1-18:1, 2-16:1) [endoplasmic reticulum membrane]

675. 1-phosphatidyl-1D-myo-inositol (1-18:1, 2-16:1) transport, ER membrane-nucleus
   1-phosphatidyl-1D-myo-inositol (1-18:1, 2-16:1) [endoplasmic reticulum membrane] → 1-phosphatidyl-1D-myo-inositol (1-18:1, 2-16:1) [nucleus]

676. 1-phosphatidyl-1D-myo-inositol (1-18:1, 2-16:1) transport, ER membrane-nucleus (reversible)
   1-phosphatidyl-1D-myo-inositol (1-18:1, 2-16:1) [nucleus] → 1-phosphatidyl-1D-myo-inositol (1-18:1, 2-16:1) [endoplasmic reticulum membrane]

677. 1-phosphatidyl-1D-myo-inositol (1-18:1, 2-16:1) transport, cytoplasm-ER membrane (reversible)
   1-phosphatidyl-1D-myo-inositol (1-18:1, 2-16:1) [endoplasmic reticulum membrane] → 1-phosphatidyl-1D-myo-inositol (1-18:1, 2-16:1) [cytoplasm]

678. 1-phosphatidyl-1D-myo-inositol (1-18:1, 2-16:1) [cytoplasm] SLIME rxn
   1-phosphatidyl-1D-myo-inositol (1-18:1, 2-16:1) → 0.835066 1-phosphatidyl-1D-myo-inositol backbone + 0.254413 C16:1 chain + 0.282467 C18:1 chain  (cytoplasm)

679. 1-phosphatidyl-1D-myo-inositol (1-18:1, 2-16:1) transport, cytoplasm-ER membrane
   1-phosphatidyl-1D-myo-inositol (1-18:1, 2-16:1) [cytoplasm] → 1-phosphatidyl-1D-myo-inositol (1-18:1, 2-16:1) [endoplasmic reticulum membrane]

680. inositolphosphotransferase (PI (1-18:1, 2-16:1) MIPC-A (C24)) (No1)
   mannosylinositol phosphorylceramide A (C24) [Golgi] + 1-phosphatidyl-1D-myo-inositol (1-18:1, 2-16:1) [Golgi membrane] + 5.5556e-11 prot_P38954 [cytoplasm] → inositol phosphomannosylinositol phosphoceramide A (C24) [Golgi] + diglyceride (1-18:1, 2-16:1) [Golgi membrane]
   Genes: IPT1 [YDR072C]

681. diglyceride (1-18:1, 2-16:1) transport, ER membrane-Golgi membrane (reversible)
   diglyceride (1-18:1, 2-16:1) [Golgi membrane] → diglyceride (1-18:1, 2-16:1) [endoplasmic reticulum membrane]

682. diglyceride (1-18:1, 2-16:1) transport, ER membrane-Golgi membrane
   diglyceride (1-18:1, 2-16:1) [endoplasmic reticulum membrane] → diglyceride (1-18:1, 2-16:1) [Golgi membrane]

683. diglyceride (1-18:1, 2-16:1) [endoplasmic reticulum membrane] SLIME rxn
   diglyceride (1-18:1, 2-16:1) [endoplasmic reticulum membrane] → 0.592944 diglyceride backbone [endoplasmic reticulum membrane] + 0.254413 C16:1 chain [cytoplasm] + 0.282467 C18:1 chain [cytoplasm]

684. diglyceride (1-18:1, 2-16:1) transport, cytoplasm-ER membrane (reversible)
   diglyceride (1-18:1, 2-16:1) [endoplasmic reticulum membrane] → diglyceride (1-18:1, 2-16:1) [cytoplasm]

685. diglyceride (1-18:1, 2-16:1) transport, cytoplasm-ER membrane
   diglyceride (1-18:1, 2-16:1) [cytoplasm] → diglyceride (1-18:1, 2-16:1) [endoplasmic reticulum membrane]

686. diglyceride (1-18:1, 2-16:1) transport, cytoplasm-lipid particle
   diglyceride (1-18:1, 2-16:1) [cytoplasm] → diglyceride (1-18:1, 2-16:1) [lipid particle]

687. diglyceride (1-18:1, 2-16:1) transport, cytoplasm-lipid particle (reversible)
   diglyceride (1-18:1, 2-16:1) [lipid particle] → diglyceride (1-18:1, 2-16:1) [cytoplasm]

688. diglyceride (1-18:1, 2-16:1) transport, nucleus-cytoplasm (reversible)
   diglyceride (1-18:1, 2-16:1) [cytoplasm] → diglyceride (1-18:1, 2-16:1) [nucleus]

689. diglyceride (1-18:1, 2-16:1) transport, nucleus-cytoplasm
   diglyceride (1-18:1, 2-16:1) [nucleus] → diglyceride (1-18:1, 2-16:1) [cytoplasm]

690. diglyceride (1-18:1, 2-16:1) transport, mitochondrial membrane-cytoplasm (reversible)
   diglyceride (1-18:1, 2-16:1) [cytoplasm] → diglyceride (1-18:1, 2-16:1) [mitochondrial membrane]

691. diglyceride (1-18:1, 2-16:1) transport, mitochondrial membrane-cytoplasm
   diglyceride (1-18:1, 2-16:1) [mitochondrial membrane] → diglyceride (1-18:1, 2-16:1) [cytoplasm]

692. inositolphosphotransferase (PI (1-18:1, 2-16:1) MIPC-A (C26)) (No1)
   mannosylinositol phosphorylceramide A (C26) [Golgi] + 1-phosphatidyl-1D-myo-inositol (1-18:1, 2-16:1) [Golgi membrane] + 5.5556e-11 prot_P38954 [cytoplasm] → inositol phosphomannosylinositol phosphoceramide A (C26) [Golgi] + diglyceride (1-18:1, 2-16:1) [Golgi membrane]
   Genes: IPT1 [YDR072C]

693. inositolphosphotransferase (PI (1-18:1, 2-16:1) MIPC-B' (C24)) (No1)
   mannosylinositol phosphorylceramide B' (C24) [Golgi] + 1-phosphatidyl-1D-myo-inositol (1-18:1, 2-16:1) [Golgi membrane] + 5.5556e-11 prot_P38954 [cytoplasm] → inositol phosphomannosylinositol phosphoceramide B' (C24) [Golgi] + diglyceride (1-18:1, 2-16:1) [Golgi membrane]
   Genes: IPT1 [YDR072C]

694. inositolphosphotransferase (PI (1-18:1, 2-16:1) MIPC-B' (C26)) (No1)
   mannosylinositol phosphorylceramide B' (C26) [Golgi] + 1-phosphatidyl-1D-myo-inositol (1-18:1, 2-16:1) [Golgi membrane] + 5.5556e-11 prot_P38954 [cytoplasm] → inositol phosphomannosylinositol phosphoceramide B' (C26) [Golgi] + diglyceride (1-18:1, 2-16:1) [Golgi membrane]
   Genes: IPT1 [YDR072C]

695. inositolphosphotransferase (PI (1-18:1, 2-16:1) MIPC-B (C24)) (No1)
   mannosylinositol phosphorylceramide B (C24) [Golgi] + 1-phosphatidyl-1D-myo-inositol (1-18:1, 2-16:1) [Golgi membrane] + 5.5556e-11 prot_P38954 [cytoplasm] → inositol phosphomannosylinositol phosphoceramide B (C24) [Golgi] + diglyceride (1-18:1, 2-16:1) [Golgi membrane]
   Genes: IPT1 [YDR072C]

696. inositolphosphotransferase (PI (1-18:1, 2-16:1) MIPC-B (C26)) (No1)
   mannosylinositol phosphorylceramide B (C26) [Golgi] + 1-phosphatidyl-1D-myo-inositol (1-18:1, 2-16:1) [Golgi membrane] + 5.5556e-11 prot_P38954 [cytoplasm] → inositol phosphomannosylinositol phosphoceramide B (C26) [Golgi] + diglyceride (1-18:1, 2-16:1) [Golgi membrane]
   Genes: IPT1 [YDR072C]

697. inositolphosphotransferase (PI (1-18:1, 2-16:1) MIPC-C (C24)) (No1)
   mannosylinositol phosphorylceramide C (C24) [Golgi] + 1-phosphatidyl-1D-myo-inositol (1-18:1, 2-16:1) [Golgi membrane] + 5.5556e-11 prot_P38954 [cytoplasm] → inositol phosphomannosylinositol phosphoceramide C (C24) [Golgi] + diglyceride (1-18:1, 2-16:1) [Golgi membrane]
   Genes: IPT1 [YDR072C]

698. inositolphosphotransferase (PI (1-18:1, 2-16:1) MIPC-C (C26)) (No1)
   mannosylinositol phosphorylceramide C (C26) [Golgi] + 1-phosphatidyl-1D-myo-inositol (1-18:1, 2-16:1) [Golgi membrane] + 5.5556e-11 prot_P38954 [cytoplasm] → inositol phosphomannosylinositol phosphoceramide C (C26) [Golgi] + diglyceride (1-18:1, 2-16:1) [Golgi membrane]
   Genes: IPT1 [YDR072C]

699. inositolphosphotransferase (PI (1-18:1, 2-16:1) MIPC-D (C24)) (No1)
   mannosylinositol phosphorylceramide D (C24) [Golgi] + 1-phosphatidyl-1D-myo-inositol (1-18:1, 2-16:1) [Golgi membrane] + 5.5556e-11 prot_P38954 [cytoplasm] → inositol phosphomannosylinositol phosphoceramide D (C24) [Golgi] + diglyceride (1-18:1, 2-16:1) [Golgi membrane]
   Genes: IPT1 [YDR072C]

700. inositolphosphotransferase (PI (1-18:1, 2-16:1) MIPC-D (C26)) (No1)
   mannosylinositol phosphorylceramide D (C26) [Golgi] + 1-phosphatidyl-1D-myo-inositol (1-18:1, 2-16:1) [Golgi membrane] + 5.5556e-11 prot_P38954 [cytoplasm] → inositol phosphomannosylinositol phosphoceramide D (C26) [Golgi] + diglyceride (1-18:1, 2-16:1) [Golgi membrane]
   Genes: IPT1 [YDR072C]

701. IPC synthase (PI (1-18:1, 2-16:1) ceramide-1 (C24)) (No1)
   ceramide-1 (C24) [Golgi] + 1-phosphatidyl-1D-myo-inositol (1-18:1, 2-16:1) [Golgi membrane] + 5.5556e-11 prot_P36107 [cytoplasm] + 5.5556e-11 prot_Q06346 [cytoplasm] → inositol-P-ceramide A (C24) [Golgi] + diglyceride (1-18:1, 2-16:1) [Golgi membrane]
   Genes: KEI1 [YDR367W] and AUR1 [YKL004W]

702. IPC synthase (PI (1-18:1, 2-16:1) ceramide-1 (C26)) (No1)
   ceramide-1 (C26) [Golgi] + 1-phosphatidyl-1D-myo-inositol (1-18:1, 2-16:1) [Golgi membrane] + 5.5556e-11 prot_P36107 [cytoplasm] + 5.5556e-11 prot_Q06346 [cytoplasm] → inositol-P-ceramide A (C26) [Golgi] + diglyceride (1-18:1, 2-16:1) [Golgi membrane]
   Genes: KEI1 [YDR367W] and AUR1 [YKL004W]

703. IPC synthase (PI (1-18:1, 2-16:1) ceramide-2' (C24)) (No1)
   ceramide-2' (C24) [Golgi] + 1-phosphatidyl-1D-myo-inositol (1-18:1, 2-16:1) [Golgi membrane] + 5.5556e-11 prot_P36107 [cytoplasm] + 5.5556e-11 prot_Q06346 [cytoplasm] → inositol-P-ceramide B' (C24) [Golgi] + diglyceride (1-18:1, 2-16:1) [Golgi membrane]
   Genes: KEI1 [YDR367W] and AUR1 [YKL004W]

704. IPC synthase (PI (1-18:1, 2-16:1) ceramide-2' (C26)) (No1)
   ceramide-2' (C26) [Golgi] + 1-phosphatidyl-1D-myo-inositol (1-18:1, 2-16:1) [Golgi membrane] + 5.5556e-11 prot_P36107 [cytoplasm] + 5.5556e-11 prot_Q06346 [cytoplasm] → inositol-P-ceramide B' (C26) [Golgi] + diglyceride (1-18:1, 2-16:1) [Golgi membrane]
   Genes: KEI1 [YDR367W] and AUR1 [YKL004W]

705. IPC synthase (PI (1-18:1, 2-16:1) ceramide-2 (C24)) (No1)
   ceramide-2 (C24) [Golgi] + 1-phosphatidyl-1D-myo-inositol (1-18:1, 2-16:1) [Golgi membrane] + 5.5556e-11 prot_P36107 [cytoplasm] + 5.5556e-11 prot_Q06346 [cytoplasm] → inositol-P-ceramide B (C24) [Golgi] + diglyceride (1-18:1, 2-16:1) [Golgi membrane]
   Genes: KEI1 [YDR367W] and AUR1 [YKL004W]

706. IPC synthase (PI (1-18:1, 2-16:1) ceramide-2 (C26)) (No1)
   ceramide-2 (C26) [Golgi] + 1-phosphatidyl-1D-myo-inositol (1-18:1, 2-16:1) [Golgi membrane] + 5.5556e-11 prot_P36107 [cytoplasm] + 5.5556e-11 prot_Q06346 [cytoplasm] → inositol-P-ceramide B (C26) [Golgi] + diglyceride (1-18:1, 2-16:1) [Golgi membrane]
   Genes: KEI1 [YDR367W] and AUR1 [YKL004W]

707. IPC synthase (PI (1-18:1, 2-16:1) ceramide-3 (C24)) (No1)
   ceramide-3 (C24) [Golgi] + 1-phosphatidyl-1D-myo-inositol (1-18:1, 2-16:1) [Golgi membrane] + 5.5556e-11 prot_P36107 [cytoplasm] + 5.5556e-11 prot_Q06346 [cytoplasm] → inositol-P-ceramide C (C24) [Golgi] + diglyceride (1-18:1, 2-16:1) [Golgi membrane]
   Genes: KEI1 [YDR367W] and AUR1 [YKL004W]

708. IPC synthase (PI (1-18:1, 2-16:1) ceramide-3 (C26)) (No1)
   ceramide-3 (C26) [Golgi] + 1-phosphatidyl-1D-myo-inositol (1-18:1, 2-16:1) [Golgi membrane] + 5.5556e-11 prot_P36107 [cytoplasm] + 5.5556e-11 prot_Q06346 [cytoplasm] → inositol-P-ceramide C (C26) [Golgi] + diglyceride (1-18:1, 2-16:1) [Golgi membrane]
   Genes: KEI1 [YDR367W] and AUR1 [YKL004W]

709. IPC synthase (PI (1-18:1, 2-16:1) ceramide-4 (C24)) (No1)
   ceramide-4 (C24) [Golgi] + 1-phosphatidyl-1D-myo-inositol (1-18:1, 2-16:1) [Golgi membrane] + 5.5556e-11 prot_P36107 [cytoplasm] + 5.5556e-11 prot_Q06346 [cytoplasm] → inositol-P-ceramide D (C24) [Golgi] + diglyceride (1-18:1, 2-16:1) [Golgi membrane]
   Genes: KEI1 [YDR367W] and AUR1 [YKL004W]

710. IPC synthase (PI (1-18:1, 2-16:1) ceramide-4 (C26)) (No1)
   ceramide-4 (C26) [Golgi] + 1-phosphatidyl-1D-myo-inositol (1-18:1, 2-16:1) [Golgi membrane] + 5.5556e-11 prot_P36107 [cytoplasm] + 5.5556e-11 prot_Q06346 [cytoplasm] → inositol-P-ceramide D (C26) [Golgi] + diglyceride (1-18:1, 2-16:1) [Golgi membrane]
   Genes: KEI1 [YDR367W] and AUR1 [YKL004W]

711. PI synthase (1-16:0, 2-18:1), ER membrane, EC 2.7.8.11
   CDP-diacylglycerol (1-16:0, 2-18:1) + myo-inositol → H+ + CMP + 1-phosphatidyl-1D-myo-inositol (1-16:0, 2-18:1)  (endoplasmic reticulum membrane)

712. 1-phosphatidyl-1D-myo-inositol (1-16:0, 2-18:1) transport, ER membrane-Golgi membrane
   1-phosphatidyl-1D-myo-inositol (1-16:0, 2-18:1) [endoplasmic reticulum membrane] → 1-phosphatidyl-1D-myo-inositol (1-16:0, 2-18:1) [Golgi membrane]

713. 1-phosphatidyl-1D-myo-inositol (1-16:0, 2-18:1) transport, ER membrane-Golgi membrane (reversible)
   1-phosphatidyl-1D-myo-inositol (1-16:0, 2-18:1) [Golgi membrane] → 1-phosphatidyl-1D-myo-inositol (1-16:0, 2-18:1) [endoplasmic reticulum membrane]

714. 1-phosphatidyl-1D-myo-inositol (1-16:0, 2-18:1) transport, ER membrane-vacuolar membrane
   1-phosphatidyl-1D-myo-inositol (1-16:0, 2-18:1) [endoplasmic reticulum membrane] → 1-phosphatidyl-1D-myo-inositol (1-16:0, 2-18:1) [vacuolar membrane]

715. 1-phosphatidyl-1D-myo-inositol (1-16:0, 2-18:1) transport, ER membrane-vacuolar membrane (reversible)
   1-phosphatidyl-1D-myo-inositol (1-16:0, 2-18:1) [vacuolar membrane] → 1-phosphatidyl-1D-myo-inositol (1-16:0, 2-18:1) [endoplasmic reticulum membrane]